Selenocysteinyl-tRNA(Sec) biosynthesis in Nitrincola nitratireducens

Class: Aminoacyl-tRNA biosynthesis. Proteins placed by automatic annotation (unreviewed entries).

Sub-pathway: L-seryl-tRNA(Sec) from L-serine and tRNA(Sec)
Step 1 of 1: serine--tRNA ligase (EC 6.1.1.11). Genes: serS (D791_01319, W9V4T4)
  tRNA(Ser) + L-serine + ATP = L-seryl-tRNA(Ser) + AMP + diphosphate + H(+) [RHEA:12292]
  tRNA(Sec) + L-serine + ATP = L-seryl-tRNA(Sec) + AMP + diphosphate + H(+) [RHEA:42580]
